Isoleucine, leucine, valine biosynthesis in Candidatus Mikella endobia

Genome GCF_900048045.1 (Gammaproteobacteria); 2 of 11 orthologous groups present.

- LeuC, 3-isopropylmalate dehydratase large subunit (COG0065; EC 4.2.1.33): A4A67_RS00920 (WP_067569339.1, 466 aa)
- LeuD, 3-isopropylmalate dehydratase small subunit (COG0066; EC 4.2.1.33): A4A67_RS00925 (WP_067569342.1, 200 aa)
Not found in this genome: IlvA (COG1171), IlvB (COG0028), IlvH (COG0440), IlvC (COG0059), IlvD (COG0129), LeuA (COG0119), IlvE (COG0115), AspB (COG0436), TyrB (COG1448)
